Peptidyl-diphthamide biosynthesis in Lachancea thermotolerans CBS 6340

Class: Protein modification. Proteins placed by automatic annotation (unreviewed entries).

Member: 2-(3-amino-3-carboxypropyl)histidine synthase (EC 2.5.1.108). Genes: KLTH0G10054g (C5DMM2)
  L-histidyl-[translation elongation factor 2] + S-adenosyl-L-methionine = 2-[(3S)-amino-3-carboxypropyl]-L-histidyl-[translation elongation factor 2] + S-methyl-5'-thioadenosine + H(+) [RHEA:36783]
Member: diphthine methyl ester synthase (EC 2.1.1.314). Genes: KLTH0H11748g (C5E3A7)
  2-[(3S)-amino-3-carboxypropyl]-L-histidyl-[translation elongation factor 2] + 4 S-adenosyl-L-methionine = diphthine methyl ester-[translation elongation factor 2] + 4 S-adenosyl-L-homocysteine + 3 H(+) [RHEA:42652]
Member. Genes: KLTH0C06644g (C5DE65)
  2 [3Fe-4S](0)-[protein] + 2 Fe(2+)-[Dph3] + NADH = 2 [4Fe-4S](1+)-[protein] + 2 [Dph3] + NAD(+) + H(+) [RHEA:71239]
  [3Fe-4S](1+)-[protein] + Fe(2+)-[Dph3] = [3Fe-4S](0)-[protein] + Fe(3+)-[Dph3] [RHEA:71235]
Other members. Genes: KLTH0D15422g (C5DFI7), KLTH0F03124g (C5DKA9)
